Organism: Paracoccus isoporae. Proteins placed by automatic annotation (unreviewed entries).

Member: molybdopterin synthase (EC 2.8.1.12). Genes: SAMN05421538_10691 (A0A1G7CGQ1)
  2 [molybdopterin-synthase sulfur-carrier protein]-C-terminal-Gly-aminoethanethioate + cyclic pyranopterin phosphate + H2O = molybdopterin + 2 [molybdopterin-synthase sulfur-carrier protein]-C-terminal Gly-Gly + 2 H(+) [RHEA:26333]
Member: molybdopterin molybdotransferase (EC 2.10.1.1). Genes: SAMN05421538_102485 (A0A1G6XUR5)
  adenylyl-molybdopterin + molybdate = Mo-molybdopterin + AMP + H(+) [RHEA:35047]
Member: GTP 3',8-cyclase (EC 4.1.99.22). Genes: moaA (SAMN05421538_101272, A0A1G6TFY3)
  GTP + AH2 + S-adenosyl-L-methionine = (8S)-3',8-cyclo-7,8-dihydroguanosine 5'-triphosphate + 5'-deoxyadenosine + L-methionine + A + H(+) [RHEA:49576]
Member: cyclic pyranopterin monophosphate synthase (EC 4.6.1.17). Genes: moaC (SAMN05421538_102484, A0A1G6XSD1)
  (8S)-3',8-cyclo-7,8-dihydroguanosine 5'-triphosphate = cyclic pyranopterin phosphate + diphosphate [RHEA:49580]

Pathway: molybdopterin biosynthesis (cofactor biosynthesis) in Paracoccus isoporae.
